Organism: Lachancea nothofagi CBS 11611. Proteins placed by automatic annotation (unreviewed entries).

Member: 3-dehydrosphinganine reductase (EC 1.1.1.102). Genes: LANO_0H01948G (A0A1G4KL88)
  sphinganine + NADP(+) = 3-oxosphinganine + NADPH + H(+) [RHEA:22640]
Member: sphingolipid 8-(E)-desaturase (EC 1.14.19.18). Genes: LANO_0E04412G (A0A1G4JS31)
  an N-acylsphing-4-enine + 2 Fe(II)-[cytochrome b5] + O2 + 2 H(+) = a (4E,8E)-4-sphinga-4,8-dienine ceramide + 2 Fe(III)-[cytochrome b5] + 2 H2O [RHEA:46280]
Other members. Genes: LANO_0H21880G (A0A1G4KNT3)

Pathway: sphingolipid metabolism (lipid metabolism) in Lachancea nothofagi CBS 11611.
